# RNA biosynthesis > DNA-dependent RNA polymerase (Pol) complexes

Organism: Dioscorea dumetorum
Source: MapMan bin assignment (PLAZA 5.0)

RNA biosynthesis > DNA-dependent RNA polymerase (Pol) complexes > Pol I catalytic components (2):
DDU273G0385 DDU049G0263

RNA biosynthesis > DNA-dependent RNA polymerase (Pol) complexes > Pol II catalytic components (2):
DDU473G0048, DDU681G0191

RNA biosynthesis > DNA-dependent RNA polymerase (Pol) complexes > Pol III catalytic components (2):
- DDU578G0008
- DDU681G0005

RNA biosynthesis > DNA-dependent RNA polymerase (Pol) complexes > Pol IV catalytic components (1):
- DDU274G0493

RNA biosynthesis > DNA-dependent RNA polymerase (Pol) complexes > Pol V catalytic components (2):
DDU539G0041, DDU274G0493

RNA biosynthesis > DNA-dependent RNA polymerase (Pol) complexes > Pol I-V shared regulatory components (25):
DDU002G0131, DDU007G0003, DDU049G0571, DDU082G0024, DDU102G0248, DDU115G0018, DDU176G0017, DDU211G0019, DDU213G0004, DDU272G0328, DDU274G0164, DDU335G0001, DDU403G0016, DDU430G0193, DDU445G0129, DDU455G0013, DDU479G0251, DDU482G0056, DDU503G0012, DDU506G0259, DDU681G0094, DDU689G0450, DDU739G0589, DDU801G0232, DDU902G0004

Identifier: 15.1
Parent bin: RNA biosynthesis
Child terms with annotated genes: RNA biosynthesis > DNA-dependent RNA polymerase (Pol) complexes > Pol I catalytic components (2); RNA biosynthesis > DNA-dependent RNA polymerase (Pol) complexes > Pol II catalytic components (2); RNA biosynthesis > DNA-dependent RNA polymerase (Pol) complexes > Pol III catalytic components (2); RNA biosynthesis > DNA-dependent RNA polymerase (Pol) complexes > Pol IV catalytic components (1); RNA biosynthesis > DNA-dependent RNA polymerase (Pol) complexes > Pol V catalytic components (2); RNA biosynthesis > DNA-dependent RNA polymerase (Pol) complexes > Pol I-V shared regulatory components (25)
